Organism: Borborobacter arsenicus. Proteins placed by automatic annotation (unreviewed entries).

Sub-pathway: AMP from ADP
Step 1 of 1: adenylate kinase (EC 2.7.4.3). Genes: adk (EET67_09535, A0A432V6S9)
  AMP + ATP = 2 ADP [RHEA:12973]

Sub-pathway: AMP from adenine
Step 1 of 1: adenine phosphoribosyltransferase (EC 2.4.2.7). Genes: apt (EET67_20545, A0A432V1J2)
  AMP + diphosphate = 5-phospho-alpha-D-ribose 1-diphosphate + adenine [RHEA:16609]

Pathway: AMP biosynthesis via salvage pathway (purine metabolism) in Borborobacter arsenicus.
